A KEGG organism pathway
Organism: Ctenopharyngodon idella (grass carp) (Eukaryotes > Animals > Fishes > Cypriniformes)
Projected from a reference pathway through KEGG orthologs, so not all of it need apply to this organism.

[Reaction sequence 1 (genes listed for only part of it)]
(1) 4-Hydroxybenzoate + all-trans-Polyprenyl diphosphate => 4-Hydroxy-3-polyprenylbenzoate. all-trans-Polyprenyl diphosphate + 4-Hydroxybenzoate <=> 4-Hydroxy-3-polyprenylbenzoate + Diphosphate (R05000, EC 2.5.1.39). Catalysed by 4-hydroxybenzoate polyprenyltransferase: coq2 (127512972).
(2) 4-Hydroxy-3-polyprenylbenzoate => 3,4-Dihydroxy-5-polyprenylbenzoate. 4-Hydroxy-3-polyprenylbenzoate + 2 Reduced [2Fe-2S] ferredoxin + Oxygen + 2 H+ <=> 3,4-Dihydroxy-5-polyprenylbenzoate + 2 Oxidized [2Fe-2S] ferredoxin + H2O (R08770, EC 1.14.15.45). Catalysed by 4-hydroxy-3-polyprenylbenzoate 5-hydroxylase / 2-methoxy-6-polyprenylphenol 4-hydroxylase: coq6 (127499225).
(3) 3,4-Dihydroxy-5-polyprenylbenzoate => 3-Methoxy-4-hydroxy-5-polyprenylbenzoate. 3,4-Dihydroxy-5-polyprenylbenzoate + S-Adenosyl-L-methionine <=> 3-Methoxy-4-hydroxy-5-polyprenylbenzoate + S-Adenosyl-L-homocysteine (R08771, EC 2.1.1.114). Catalysed by polyprenyldihydroxybenzoate methyltransferase / 3-demethylubiquinol 3-O-methyltransferase: coq3 (127497537).
(4) 3-Methoxy-4-hydroxy-5-polyprenylbenzoate => 2-Polyprenyl-6-methoxyphenol. 3-Methoxy-4-hydroxy-5-polyprenylbenzoate <=> 2-Polyprenyl-6-methoxyphenol + CO2 (R08772, EC 4.1.1.130). Catalysed by 4-hydroxy-3-methoxy-5-polyprenylbenzoate decarboxylase: coq4 (127513419).
(5) 2-Polyprenyl-6-methoxyphenol => 2-Methoxy-6-all-trans-polyprenyl-1,4-benzoquinol. 2-Polyprenyl-6-methoxyphenol + 2 Reduced [2Fe-2S] ferredoxin + Oxygen + 2 H+ <=> 2-Methoxy-6-all-trans-polyprenyl-1,4-benzoquinol + 2 Oxidized [2Fe-2S] ferredoxin + H2O (R13426, EC 1.14.15.46). Catalysed by 4-hydroxy-3-polyprenylbenzoate 5-hydroxylase / 2-methoxy-6-polyprenylphenol 4-hydroxylase: coq6.
(6) 2-Methoxy-6-all-trans-polyprenyl-1,4-benzoquinol => 5-Methoxy-2-methyl-3-(all-trans-polyprenyl)benzene-1,4-diol. S-Adenosyl-L-methionine + 2-Methoxy-6-all-trans-polyprenyl-1,4-benzoquinol <=> S-Adenosyl-L-homocysteine + 5-Methoxy-2-methyl-3-(all-trans-polyprenyl)benzene-1,4-diol (R09737, EC 2.1.1.201). Catalysed by 2-methoxy-6-polyprenyl-1,4-benzoquinol methylase: coq5 (127512843).
(7) 5-Methoxy-2-methyl-3-(all-trans-polyprenyl)benzene-1,4-diol <=> 2-Polyprenyl-3-methyl-6-methoxy-1,4-benzoquinone. Reaction R13456. No gene is listed for this step.
(8) 2-Polyprenyl-3-methyl-6-methoxy-1,4-benzoquinone => 2-Polyprenyl-3-methyl-5-hydroxy-6-methoxy-1,4-benzoquinone. Reaction R13408. No gene is listed for this step.
(9) 2-Polyprenyl-3-methyl-5-hydroxy-6-methoxy-1,4-benzoquinone <=> Ubiquinone. 2-Polyprenyl-3-methyl-5-hydroxy-6-methoxy-1,4-benzoquinone + S-Adenosyl-L-methionine <=> Ubiquinone + S-Adenosyl-L-homocysteine (R08781, EC 2.1.1.64). Catalysed by polyprenyldihydroxybenzoate methyltransferase / 3-demethylubiquinol 3-O-methyltransferase: coq3.

[Further reactions]
  Phylloquinol => Vitamin K1 epoxide. Gla protein + Vitamin K1 epoxide + H2O <=> Gla protein precursor + Phylloquinol + CO2 + Oxygen (R05144, EC 4.1.1.90). Catalysed by vitamin K-dependent gamma-carboxylase: ggcx (127520621).
  Menaquinol => 2,3-Epoxymenaquinone. 2,3-Epoxymenaquinone + Gla protein + H2O <=> Menaquinol + Gla protein precursor + CO2 + Oxygen (R09991, EC 4.1.1.90). Catalysed by vitamin K-dependent gamma-carboxylase: ggcx.
  L-Tyrosine => 3-(4-Hydroxyphenyl)pyruvate. L-Tyrosine + 2-Oxoglutarate <=> 3-(4-Hydroxyphenyl)pyruvate + L-Glutamate (R00734, EC 2.6.1.5). Catalysed by tyrosine aminotransferase: tat (127499535).
  3-(4-Hydroxyphenyl)pyruvate => Homogentisate. 3-(4-Hydroxyphenyl)pyruvate + Oxygen <=> Homogentisate + CO2 (R02521, EC 1.13.11.27). Catalysed by 4-hydroxyphenylpyruvate dioxygenase: hpda (127513102), hpdb (127517246).
  2-Hexaprenyl-3-methyl-5-hydroxy-6-methoxy-1,4-benzoquinone => Ubiquinone. 2-Hexaprenyl-3-methyl-5-hydroxy-6-methoxy-1,4-benzoquinone + S-Adenosyl-L-methionine <=> Ubiquinone-6 + S-Adenosyl-L-homocysteine (R02175, EC 2.1.1.64). Catalysed by polyprenyldihydroxybenzoate methyltransferase / 3-demethylubiquinol 3-O-methyltransferase: coq3.
  S-Adenosyl-L-methionine + 3-Demethylubiquinone-9 <=> S-Adenosyl-L-homocysteine + Ubiquinone-9 (R07235, EC 2.1.1.64). Catalysed by polyprenyldihydroxybenzoate methyltransferase / 3-demethylubiquinol 3-O-methyltransferase: coq3.
  2-Polyprenyl-6-methoxyphenol + Oxygen <=> 2-Polyprenyl-6-methoxy-1,4-benzoquinone + H2O (R08773, EC 1.14.13.-). Catalysed by 4-hydroxy-3-polyprenylbenzoate 5-hydroxylase / 2-methoxy-6-polyprenylphenol 4-hydroxylase: coq6.
  2-Polyprenyl-6-methoxy-1,4-benzoquinone + S-Adenosyl-L-methionine <=> 2-Polyprenyl-3-methyl-6-methoxy-1,4-benzoquinone + S-Adenosyl-L-homocysteine (R08774). Catalysed by 2-methoxy-6-polyprenyl-1,4-benzoquinol methylase: coq5.

The pathway described above: Ubiquinone and other terpenoid-quinone biosynthesis - Ctenopharyngodon idella (grass carp)
KEGG pathway cide00130
Class: Metabolism > Metabolism of cofactors and vitamins

[Modules complete in this genome]
  Ubiquinone biosynthesis, eukaryotes, 4-hydroxybenzoate + polyprenyl-PP => ubiquinone (M00128)
